Organism: Ophiostoma piceae UAMH 11346. Proteins placed by automatic annotation (unreviewed entries).

Sub-pathway: acetoacetate and fumarate from L-phenylalanine
Step 6 of 6: fumarylacetoacetase (EC 3.7.1.2). Genes: F503_04318 (S3CA01)
  4-fumarylacetoacetate + H2O = acetoacetate + fumarate + H(+) [RHEA:10244]

Not placed at a step:
Other members. Genes: F503_01542 (S3BUW7), F503_06549 (S3C8N7), F503_07864 (S3CL64)

Pathway: L-phenylalanine degradation (amino-acid degradation) in Ophiostoma piceae UAMH 11346.
